DTTP biosynthesis in Candidatus Riesia pediculicola USDA

Class: Pyrimidine metabolism. Proteins placed by automatic annotation (unreviewed entries).

Member: thymidylate synthase (EC 2.1.1.45). Genes: thyA (RIEPE_0366, D4G8F4)
  dUMP + (6R)-5,10-methylene-5,6,7,8-tetrahydrofolate = 7,8-dihydrofolate + dTMP [RHEA:12104]
